Integrated stress response (ISR) signaling pathway - Propioniciclava sp. MC1595
KEGG pathway brt04156
Organism: Propioniciclava sp. MC1595 (Prokaryotes > Bacteria > Actinomycetota > Propioniciclava)
Genes are placed on KEGG's reference pathway by orthology. The organism may not use every step.
Class: Cellular Processes > Cell growth and death

## Genes
* J4N02_06970: tRNA-Ile [K14230]
* J4N02_09325: tRNA-Met [K14230]
* J4N02_12405: tRNA-Met [K14230]
* dnaK (J4N02_03980): molecular chaperone DnaK [K04043]
* groL (J4N02_11860): chaperonin GroEL [K04077; EC 5.6.1.7]
* groL (J4N02_13610): chaperonin GroEL [K04077; EC 5.6.1.7]
